# Cysteine and methionine metabolism - Micromonospora terminaliae
KEGG pathway mtem00270
Organism: Micromonospora terminaliae (Prokaryotes > Bacteria > Actinomycetota > Micromonospora)
Projected from a reference pathway through KEGG orthologs, so not all of it need apply to this organism.
Class: Metabolism > Amino acid metabolism

## Cysteine biosynthesis, homocysteine + serine => cysteine (module M00338, complete in this genome)
1) L-Serine + L-Homocysteine => L-Cystathionine. L-Serine + L-Homocysteine <=> L-Cystathionine + H2O (R01290, EC 4.2.1.22). Catalysed by cystathionine beta-synthase: GCE86_30080.
2) L-Cystathionine <=> L-Cysteine. L-Cystathionine + H2O <=> L-Cysteine + Ammonia + 2-Oxobutanoate (R01001, EC 4.4.1.1). Catalysed by cystathionine gamma-lyase: GCE86_00815, GCE86_31415, GCE86_31450.

## Methionine biosynthesis, aspartate => homoserine => methionine (module M00017, partly present)
1) L-Aspartate => 4-Phospho-L-aspartate. ATP + L-Aspartate <=> ADP + 4-Phospho-L-aspartate (R00480, EC 2.7.2.4). Catalysed by aspartate kinase: GCE86_24380.
2) 4-Phospho-L-aspartate => L-Aspartate 4-semialdehyde. L-Aspartate 4-semialdehyde + Orthophosphate + NADP+ <=> 4-Phospho-L-aspartate + NADPH + H+ (R02291, EC 1.2.1.11). Catalysed by aspartate-semialdehyde dehydrogenase: GCE86_19820, GCE86_24375.
3) L-Aspartate 4-semialdehyde <=> L-Homoserine. L-Homoserine + NAD+ <=> L-Aspartate 4-semialdehyde + NADH + H+ (R01773, EC 1.1.1.3). Catalysed by homoserine dehydrogenase: GCE86_20400. Alternatively: L-Homoserine + NADP+ <=> L-Aspartate 4-semialdehyde + NADPH + H+ (R01775, EC 1.1.1.3). Catalysed by homoserine dehydrogenase: GCE86_20400.
4) L-Homoserine <=> O-Succinyl-L-homoserine. Reaction R01777. No gene is listed for this step.
5) O-Succinyl-L-homoserine => L-Cystathionine. O-Succinyl-L-homoserine + L-Cysteine <=> L-Cystathionine + Succinate (R03260, EC 2.5.1.48). Catalysed by cystathionine gamma-synthase: GCE86_30135.
6) From the product of step 3: L-Homoserine => O-Phospho-L-homoserine. ATP + L-Homoserine <=> ADP + O-Phospho-L-homoserine (R01771, EC 2.7.1.39). Catalysed by homoserine kinase: GCE86_20375.
7) O-Phospho-L-homoserine => L-Cystathionine. Reaction R13363. No gene is listed for this step.
8) L-Cystathionine => L-Homocysteine. L-Cystathionine + H2O <=> L-Homocysteine + Ammonia + Pyruvate (R01286, EC 4.4.1.13). Catalysed by cysteine-S-conjugate beta-lyase: GCE86_12330.
9) L-Homocysteine => L-Methionine. 5-Methyltetrahydrofolate + L-Homocysteine <=> Tetrahydrofolate + L-Methionine (R00946, EC 2.1.1.13). Catalysed by 5-methyltetrahydrofolate--homocysteine methyltransferase: metH (GCE86_06880).

## Methionine degradation (module M00035, partly present)
1) L-Methionine => S-Adenosyl-L-methionine. Orthophosphate + Diphosphate + S-Adenosyl-L-methionine <=> ATP + L-Methionine + H2O (R00177, EC 2.5.1.6). Catalysed by S-adenosylmethionine synthetase: GCE86_05170.
2) S-Adenosyl-L-methionine => S-Adenosyl-L-homocysteine. Reaction R04858. No gene is listed for this step.
3) S-Adenosyl-L-homocysteine => L-Homocysteine. S-Adenosyl-L-homocysteine + H2O <=> Adenosine + L-Homocysteine (R00192, EC 3.13.2.1). Catalysed by adenosylhomocysteinase: GCE86_30515.
4) L-Serine + L-Homocysteine => L-Cystathionine. Reaction R01290 (GCE86_30080), as in step 1 of module M00338.

## Further reactions
S-Adenosylmethioninamine => 5'-Methylthioadenosine. S-Adenosylmethioninamine + Putrescine <=> 5'-Methylthioadenosine + Spermidine (R01920, EC 2.5.1.16). Catalysed by spermidine synthase: GCE86_26385.
5'-Methylthioadenosine => S-Methyl-5-thio-D-ribose 1-phosphate. 5'-Methylthioadenosine + Orthophosphate <=> Adenine + S-Methyl-5-thio-D-ribose 1-phosphate (R01402, EC 2.4.2.28). Catalysed by 5'-methylthioadenosine phosphorylase: GCE86_30685.
L-Methionine => Methanethiol. L-Methionine + H2O <=> Methanethiol + Ammonia + 2-Oxobutanoate (R00654, EC 4.4.1.11). Catalysed by methionine-gamma-lyase: GCE86_16295.
O-Acetyl-L-homoserine => L-Homocysteine. O-Acetyl-L-homoserine + Thiosulfate + Thioredoxin + H+ <=> L-Homocysteine + Sulfite + Thioredoxin disulfide + Acetate (R02026). Catalysed by cystathionine gamma-synthase: GCE86_30135.
O-Acetyl-L-homoserine => L-Cystathionine. O-Acetyl-L-homoserine + L-Cysteine <=> L-Cystathionine + Acetate (R03217, EC 2.5.1.48). Catalysed by cystathionine gamma-synthase: GCE86_30135.
O-Succinyl-L-homoserine => 2-Oxobutanoate. O-Succinyl-L-homoserine + H2O <=> 2-Oxobutanoate + Succinate + Ammonia (R00999, EC 2.5.1.48). Catalysed by cystathionine gamma-synthase: GCE86_30135.
2-Oxobutanoate <=> (S)-2-Aminobutanoate. (S)-2-Aminobutanoate + 2-Oxoglutarate <=> 2-Oxobutanoate + L-Glutamate (R10991, EC 2.6.1.42). Catalysed by branched-chain amino acid aminotransferase: GCE86_00650, GCE86_08200.
(S)-2-Aminobutanoate => gamma-L-Glutamyl-L-2-aminobutyrate. ATP + L-Glutamate + (S)-2-Aminobutanoate <=> ADP + Orthophosphate + gamma-L-Glutamyl-L-2-aminobutyrate (R10993, EC 6.3.2.2). Catalysed by glutamate---cysteine ligase: egtA (GCE86_13010).
O-Succinyl-L-homoserine => L-Homocysteine. O-Succinyl-L-homoserine + Hydrogen sulfide <=> L-Homocysteine + Succinate (R01288, EC 2.5.1.48). Catalysed by cystathionine gamma-synthase: GCE86_30135.
L-Cysteine <=> Pyruvate. L-Cysteine + H2O <=> Hydrogen sulfide + Pyruvate + Ammonia (R00782, EC 4.4.1.1, 4.4.1.13, 4.4.1.28). Catalysed by cystathionine gamma-lyase: GCE86_00815, GCE86_31415, GCE86_31450; cysteine-S-conjugate beta-lyase: GCE86_12330; L-cysteine desulfidase: GCE86_27215.
Mercaptopyruvate => Pyruvate. Mercaptopyruvate + Thioredoxin <=> Hydrogen sulfide + Pyruvate + Thioredoxin disulfide (R03105, EC 2.8.1.2). Catalysed by thiosulfate/3-mercaptopyruvate sulfurtransferase: GCE86_02025, GCE86_23185, GCE86_25810.
L-Cystine => Thiocysteine. L-Cystine + H2O <=> Pyruvate + Ammonia + Thiocysteine (R02408, EC 4.4.1.1, 4.4.1.13). Catalysed by cystathionine gamma-lyase: GCE86_00815, GCE86_31415, GCE86_31450; cysteine-S-conjugate beta-lyase: GCE86_12330.
L-Serine => Dehydroalanine. L-Serine <=> Dehydroalanine + H2O (R00590, EC 4.3.1.17). Catalysed by L-serine dehydratase: GCE86_28230.
O-Phospho-L-serine <=> 3-Phosphonooxypyruvate. O-Phospho-L-serine + 2-Oxoglutarate <=> 3-Phosphonooxypyruvate + L-Glutamate (R04173, EC 2.6.1.52). Catalysed by phosphoserine aminotransferase: GCE86_28180.
3-Phosphonooxypyruvate <=> 3-Phospho-D-glycerate. 3-Phospho-D-glycerate + NAD+ <=> 3-Phosphonooxypyruvate + NADH + H+ (R01513, EC 1.1.1.95). Catalysed by D-3-phosphoglycerate dehydrogenase / 2-oxoglutarate reductase: GCE86_00630.
(2R)-3-Sulfolactate <=> 3-Sulfopyruvate. (2R)-3-Sulfolactate + NAD+ <=> 3-Sulfopyruvate + NADH + H+ (R07136, EC 1.1.1.37). Catalysed by malate dehydrogenase: mdh (GCE86_21470).

## Modules complete in this genome
Cysteine biosynthesis, homocysteine + serine => cysteine (M00338)
